Phosphatidylinositol signaling system - Neoarius graeffei (lesser salmon catfish)
KEGG pathway ngra04070
Organism: Neoarius graeffei (lesser salmon catfish) (Eukaryotes > Animals > Fishes > Siluriformes)
The steps and any description are KEGG's general ones. This genome's genes are matched to them by orthology.
Class: Environmental Information Processing > Signal transduction

Reactions
- 1D-myo-Inositol 3-phosphate => myo-Inositol. 1D-myo-Inositol 3-phosphate + H2O <=> myo-Inositol + Orthophosphate (R01187, EC 3.1.3.25). Catalysed by myo-inositol-1(or 4)-monophosphatase: impa1 (132871468), impa2 (132887094).
- myo-Inositol + CDP-diacylglycerol => 1-Phosphatidyl-D-myo-inositol. CDP-diacylglycerol + myo-Inositol <=> CMP + 1-Phosphatidyl-D-myo-inositol (R01802, EC 2.7.8.11). Catalysed by CDP-diacylglycerol--inositol 3-phosphatidyltransferase: cdipt (132868730).
- 1-Phosphatidyl-D-myo-inositol => 1,2-Diacyl-sn-glycerol + Inositol 1-phosphate. 1-Phosphatidyl-D-myo-inositol + H2O <=> Inositol 1-phosphate + 1,2-Diacyl-sn-glycerol (R03332, EC 3.1.4.11). Catalysed by phosphatidylinositol phospholipase C, gamma-1: plcg1 (132896377); phosphatidylinositol phospholipase C, delta: plcd1a (132867133), plcd3a (132868822), plcd1b (132871472), plcd4a (132875166), plcd4b (132892007), plcd3b (132898284); phosphatidylinositol phospholipase C, beta: plcb1l (132883769), 132883771, plcb3 (132884439), 132893946, plcb4a (132893947), plcb2 (132894323); phosphatidylinositol phospholipase C, gamma-2: plcg2 (132887885); phosphatidylinositol phospholipase C, epsilon: plce1 (132898132).
- Inositol 1-phosphate => myo-Inositol. Inositol 1-phosphate + H2O <=> myo-Inositol + Orthophosphate (R01185, EC 3.1.3.25). Catalysed by myo-inositol-1(or 4)-monophosphatase: impa1, impa2.
- 1,2-Diacyl-sn-glycerol => Phosphatidate. ATP + 1,2-Diacyl-sn-glycerol <=> ADP + Phosphatidate (R02240, EC 2.7.1.107). Catalysed by diacylglycerol kinase (ATP): 132868291, dgki (132869757), dgkza (132874963), dgkzb (132881713), dgke (132884715), dgkh (132891845), dgkg (132891866), si:dkey-172j4.3 (132892620), dgkaa (132897162), 132900921.
- Phosphatidate => CDP-diacylglycerol. CTP + Phosphatidate <=> Diphosphate + CDP-diacylglycerol (R01799, EC 2.7.7.41). Catalysed by phosphatidate cytidylyltransferase: cds1 (132872436), cds2 (132872600).
- 1-Phosphatidyl-D-myo-inositol => 1-Phosphatidyl-1D-myo-inositol 4-phosphate. ATP + 1-Phosphatidyl-D-myo-inositol <=> ADP + 1-Phosphatidyl-1D-myo-inositol 4-phosphate (R03361, EC 2.7.1.67). Catalysed by phosphatidylinositol 4-kinase A: pi4kaa (132873330); phosphatidylinositol 4-kinase type 2: pi4k2a (132866390), pi4k2b (132883334); phosphatidylinositol 4-kinase B: pi4kb (132887047).
- 1-Phosphatidyl-1D-myo-inositol 4-phosphate => 1-Phosphatidyl-D-myo-inositol 4,5-bisphosphate. ATP + 1-Phosphatidyl-1D-myo-inositol 4-phosphate <=> ADP + 1-Phosphatidyl-D-myo-inositol 4,5-bisphosphate (R03469, EC 2.7.1.68). Catalysed by 1-phosphatidylinositol-4-phosphate 5-kinase: pip5k1aa (132870911), pip5k1cb (132871794), pip5k1ba (132873495), pip5k1ab (132886858), pip5k1bb (132892611), pip5k1ca (132899468).
- 1-Phosphatidyl-D-myo-inositol 4,5-bisphosphate => D-myo-Inositol 1,4,5-trisphosphate + 1,2-Diacyl-sn-glycerol. 1-Phosphatidyl-D-myo-inositol 4,5-bisphosphate + H2O <=> D-myo-Inositol 1,4,5-trisphosphate + 1,2-Diacyl-sn-glycerol (R03435, EC 3.1.4.11). Catalysed by phosphatidylinositol phospholipase C, gamma-1: plcg1; phosphatidylinositol phospholipase C, delta: plcd1a, plcd3a, plcd1b, plcd4a, plcd4b, plcd3b; phosphatidylinositol phospholipase C, beta: plcb1l, 132883771, plcb3, 132893946, plcb4a, plcb2; phosphatidylinositol phospholipase C, gamma-2: plcg2; phosphatidylinositol phospholipase C, epsilon: plce1.
- D-myo-Inositol 1,4,5-trisphosphate => 1D-myo-Inositol 1,4-bisphosphate. D-myo-Inositol 1,4,5-trisphosphate + H2O <=> 1D-myo-Inositol 1,4-bisphosphate + Orthophosphate (R03394, EC 3.1.3.56). Catalysed by inositol polyphosphate 5-phosphatase INPP5A: 132889575, inpp5l (132892887).
- 1D-myo-Inositol 1,4-bisphosphate => myo-Inositol 4-phosphate. 1D-myo-Inositol 1,3,4-trisphosphate + H2O <=> D-myo-Inositol 3,4-bisphosphate + Orthophosphate (R03427, EC 3.1.3.57). Catalysed by inositol polyphosphate 1-phosphatase: inpp1 (132873962).
- myo-Inositol 4-phosphate => myo-Inositol. myo-Inositol 4-phosphate + H2O <=> myo-Inositol + Orthophosphate (R01186, EC 3.1.3.25). Catalysed by myo-inositol-1(or 4)-monophosphatase: impa1, impa2.
- D-myo-Inositol 1,4,5-trisphosphate => 1D-myo-Inositol 1,3,4,5-tetrakisphosphate. ATP + D-myo-Inositol 1,4,5-trisphosphate <=> ADP + 1D-myo-Inositol 1,3,4,5-tetrakisphosphate (R03433, EC 2.7.1.127). Catalysed by 1D-myo-inositol-triphosphate 3-kinase: itpkb (132881576), itpkcb (132888098), itpka (132894352), itpkca (132895368).
- 1D-myo-Inositol 1,3,4,5-tetrakisphosphate => 1D-myo-Inositol 1,3,4-trisphosphate. 1D-myo-Inositol 1,3,4,5-tetrakisphosphate + H2O <=> 1D-myo-Inositol 1,3,4-trisphosphate + Orthophosphate (R03430, EC 3.1.3.56). Catalysed by inositol polyphosphate 5-phosphatase INPP5A: 132889575, inpp5l.
- 1D-myo-Inositol 1,3,4-trisphosphate => D-myo-Inositol 3,4-bisphosphate. 1D-myo-Inositol 1,4-bisphosphate + H2O <=> myo-Inositol 4-phosphate + Orthophosphate (R03393, EC 3.1.3.57). Catalysed by inositol polyphosphate 1-phosphatase: inpp1.
- 1D-myo-Inositol 1,3,4-trisphosphate => 1D-myo-Inositol 1,3,4,6-tetrakisphosphate. ATP + 1D-myo-Inositol 1,3,4-trisphosphate <=> ADP + 1D-myo-Inositol 1,3,4,6-tetrakisphosphate (R03429, EC 2.7.1.159). Catalysed by inositol-1,3,4-trisphosphate 5/6-kinase / inositol-tetrakisphosphate 1-kinase: itpk1a (132883097), itpk1b (132894421), 132900174.
- 1D-myo-Inositol 1,3,4,6-tetrakisphosphate => 1D-myo-Inositol 1,3,4,5,6-pentakisphosphate. ATP + 1D-myo-Inositol 1,3,4,6-tetrakisphosphate <=> ADP + 1D-myo-Inositol 1,3,4,5,6-pentakisphosphate (R03478, EC 2.7.1.140). Catalysed by inositol-polyphosphate multikinase: ipmka (132888656), ipmkb (132898150).
- 1D-myo-Inositol 1,3,4,5,6-pentakisphosphate => Phytic acid. Phytic acid + ADP <=> 1D-myo-Inositol 1,3,4,5,6-pentakisphosphate + ATP (R05202, EC 2.7.1.158). Catalysed by inositol-pentakisphosphate 2-kinase: ippk (132874673).
- Phytic acid => 1-Diphosinositol pentakisphosphate. ATP + Phytic acid <=> ADP + 1-Diphosinositol pentakisphosphate (R05799, EC 2.7.4.24). Catalysed by inositol-hexakisphosphate/diphosphoinositol-pentakisphosphate 1-kinase: ppip5k2 (132873211), ppip5k1a (132875282), ppip5k1b (132890844).
- 1-Diphosinositol pentakisphosphate => 1D-myo-Inositol 1,5-bis(diphosphate) 2,3,4,6-tetrakisphosphate. ATP + 1-Diphosinositol pentakisphosphate <=> ADP + 1D-myo-Inositol 1,5-bis(diphosphate) 2,3,4,6-tetrakisphosphate (R10548, EC 2.7.4.21). Catalysed by inositol-hexakisphosphate 5-kinase: ip6k1 (132874112), ip6k2b (132884535), ip6k2a (132885173).
- Phytic acid => 5-PP-InsP5. ATP + Phytic acid <=> ADP + 5-PP-InsP5 (R09087, EC 2.7.4.21). Catalysed by inositol-hexakisphosphate 5-kinase: ip6k1, ip6k2b, ip6k2a.
- 5-PP-InsP5 => 1D-myo-Inositol 1,5-bis(diphosphate) 2,3,4,6-tetrakisphosphate. ATP + 5-PP-InsP5 <=> ADP + 1D-myo-Inositol 1,5-bis(diphosphate) 2,3,4,6-tetrakisphosphate (R08964, EC 2.7.4.24). Catalysed by inositol-hexakisphosphate/diphosphoinositol-pentakisphosphate 1-kinase: ppip5k2, ppip5k1a, ppip5k1b.
- 1D-myo-Inositol 1,3,4-trisphosphate => D-myo-Inositol 1,3-bisphosphate. 1D-myo-Inositol 1,3,4-trisphosphate + H2O <=> D-myo-Inositol 1,3-bisphosphate + Orthophosphate (R10950, EC 3.1.3.66). Catalysed by inositol polyphosphate-4-phosphatase: inpp4ab (132884927), inpp4b (132889728), inpp4aa (132891752).
- D-myo-Inositol 1,3-bisphosphate => Inositol 1-phosphate. D-myo-Inositol 1,3-bisphosphate + H2O <=> Inositol 1-phosphate + Orthophosphate (R03330, EC 3.1.3.64). Catalysed by myotubularin: mtm1 (132895405).
- 1D-myo-Inositol 1,3,4,5-tetrakisphosphate => 1D-myo-Inositol 1,3,4,5,6-pentakisphosphate. ATP + 1D-myo-Inositol 1,3,4,5-tetrakisphosphate <=> ADP + 1D-myo-Inositol 1,3,4,5,6-pentakisphosphate (R10953, EC 2.7.1.151). Catalysed by inositol-polyphosphate multikinase: ipmka, ipmkb.
- D-myo-Inositol 1,4,5-trisphosphate => 1D-myo-Inositol 1,4,5,6-tetrakisphosphate. ATP + D-myo-Inositol 1,4,5-trisphosphate <=> ADP + 1D-myo-Inositol 1,4,5,6-tetrakisphosphate (R05800, EC 2.7.1.151). Catalysed by inositol-polyphosphate multikinase: ipmka, ipmkb.
- 1D-myo-Inositol 1,4,5,6-tetrakisphosphate => 1D-myo-Inositol 1,3,4,5,6-pentakisphosphate. ATP + 1D-myo-Inositol 1,4,5,6-tetrakisphosphate <=> ADP + 1D-myo-Inositol 1,3,4,5,6-pentakisphosphate (R05801, EC 2.7.1.151). Catalysed by inositol-polyphosphate multikinase: ipmka, ipmkb.
- 1-Phosphatidyl-D-myo-inositol 4,5-bisphosphate => 1-Phosphatidyl-1D-myo-inositol 4-phosphate. 1-Phosphatidyl-D-myo-inositol 4,5-bisphosphate + H2O <=> 1-Phosphatidyl-1D-myo-inositol 4-phosphate + Orthophosphate (R04404, EC 3.1.3.36). Catalysed by inositol polyphosphate 5-phosphatase INPP5B/F: inpp5b (132886936), ocrl (132890640); inositol polyphosphate 5-phosphatase INPP5E: inpp5e (132872315); synaptojanin: synj1 (132873417).
- 1-Phosphatidyl-1D-myo-inositol 4-phosphate => 1-Phosphatidyl-1D-myo-inositol 3,4-bisphosphate. ATP + 1-Phosphatidyl-1D-myo-inositol 4-phosphate <=> ADP + 1-Phosphatidyl-1D-myo-inositol 3,4-bisphosphate (R05795, EC 2.7.1.154). Catalysed by phosphatidylinositol-4-phosphate 3-kinase: pik3c2b (132874276), pik3c2a (132888067); phosphoinositide-3-kinase regulatory subunit alpha/beta/delta: pik3r1 (132875668), pik3r3b (132885364).
- 1-Phosphatidyl-1D-myo-inositol 3,4-bisphosphate => 1-Phosphatidyl-1D-myo-inositol 3-phosphate. D-myo-Inositol 3,4-bisphosphate + H2O <=> 1D-myo-Inositol 3-phosphate + Orthophosphate (R04372, EC 3.1.3.66). Catalysed by inositol polyphosphate-4-phosphatase: inpp4ab, inpp4b, inpp4aa.
- 1-Phosphatidyl-1D-myo-inositol 3-phosphate => 1-Phosphatidyl-D-myo-inositol. 1-Phosphatidyl-1D-myo-inositol 3-phosphate + H2O <=> 1-Phosphatidyl-D-myo-inositol + Orthophosphate (R03363, EC 3.1.3.64, 3.1.3.67). Catalysed by myotubularin: mtm1; phosphatidylinositol-3,4,5-trisphosphate 3-phosphatase and dual-specificity protein phosphatase PTEN: ptena (132894057), ptenb (132898265).
- 1-Phosphatidyl-D-myo-inositol => 1-Phosphatidyl-1D-myo-inositol 3-phosphate. ATP + 1-Phosphatidyl-D-myo-inositol <=> ADP + 1-Phosphatidyl-1D-myo-inositol 3-phosphate (R03362, EC 2.7.1.137, 2.7.1.154). Catalysed by phosphatidylinositol 3-kinase: pik3c3 (132896833); phosphatidylinositol-4-phosphate 3-kinase: pik3c2b, pik3c2a; phosphoinositide-3-kinase regulatory subunit alpha/beta/delta: pik3r1, pik3r3b.
- 1-Phosphatidyl-1D-myo-inositol 3-phosphate => 1-Phosphatidyl-1D-myo-inositol 3,5-bisphosphate. ATP + 1-Phosphatidyl-1D-myo-inositol 3-phosphate <=> ADP + 1-Phosphatidyl-1D-myo-inositol 3,5-bisphosphate (R05802, EC 2.7.1.150). Catalysed by 1-phosphatidylinositol-3-phosphate 5-kinase: pikfyve (132891687).
- 1-Phosphatidyl-1D-myo-inositol 3,5-bisphosphate => 1-Phosphatidyl-1D-myo-inositol 5-phosphate. 1-Phosphatidyl-1D-myo-inositol 3,5-bisphosphate + H2O <=> 1-Phosphatidyl-1D-myo-inositol 5-phosphate + Orthophosphate (R10928, EC 3.1.3.95). Catalysed by myotubularin: mtm1; myotubularin-related protein 1/2: mtmr2 (132875797), mtmr1a (132895387); myotubularin-related protein 3/4: 132875583, mtmr4 (132875912); myotubularin-related protein 6/7/8: mtmr6 (132867033), mtmr8 (132875352), mtmr7b (132883305), mtmr7a (132890162); myotubularin-related protein 14: mtmr14 (132885143).
- 1-Phosphatidyl-1D-myo-inositol 5-phosphate => 1-Phosphatidyl-D-myo-inositol 4,5-bisphosphate. ATP + 1-Phosphatidyl-1D-myo-inositol 5-phosphate <=> ADP + 1-Phosphatidyl-D-myo-inositol 4,5-bisphosphate (R05803, EC 2.7.1.149). Catalysed by 1-phosphatidylinositol-5-phosphate 4-kinase: pip4k2aa (132867212), pip4k2ab (132871129), pip4k2cb (132874446), pip4k2ca (132896618).
- 1-Phosphatidyl-D-myo-inositol 4,5-bisphosphate => Phosphatidylinositol-3,4,5-trisphosphate. ATP + 1-Phosphatidyl-D-myo-inositol 4,5-bisphosphate <=> ADP + Phosphatidylinositol-3,4,5-trisphosphate (R04545, EC 2.7.1.153). Catalysed by phosphatidylinositol-4,5-bisphosphate 3-kinase catalytic subunit alpha/beta/delta: pik3cb (132871630), zgc:158659 (132896773), pik3cd (132897069), pik3ca (132899557); phosphoinositide-3-kinase regulatory subunit alpha/beta/delta: pik3r1, pik3r3b.
- Phosphatidylinositol-3,4,5-trisphosphate => 1-Phosphatidyl-D-myo-inositol 4,5-bisphosphate. Phosphatidylinositol-3,4,5-trisphosphate + H2O <=> 1-Phosphatidyl-D-myo-inositol 4,5-bisphosphate + Orthophosphate (R04513, EC 3.1.3.67). Catalysed by phosphatidylinositol-3,4,5-trisphosphate 3-phosphatase and dual-specificity protein phosphatase PTEN: ptena, ptenb.
- 1-Phosphatidyl-D-myo-inositol 4,5-bisphosphate => 1-Phosphatidyl-1D-myo-inositol 5-phosphate. 1-Phosphatidyl-D-myo-inositol 4,5-bisphosphate + H2O <=> 1-Phosphatidyl-1D-myo-inositol 5-phosphate + Orthophosphate (R08981, EC 3.1.3.78). Catalysed by phosphatidylinositol-4,5-bisphosphate 4-phosphatase: pip4p2 (132870830), pip4p1a (132871650).
- Phosphatidylinositol-3,4,5-trisphosphate => 1-Phosphatidyl-1D-myo-inositol 3,4-bisphosphate. Phosphatidylinositol-3,4,5-trisphosphate + H2O <=> 1-Phosphatidyl-1D-myo-inositol 3,4-bisphosphate + Orthophosphate (R09827, EC 3.1.3.36, 3.1.3.86). Catalysed by inositol polyphosphate 5-phosphatase INPP5B/F: inpp5b, ocrl; phosphatidylinositol-3,4,5-trisphosphate 5-phosphatase 1: inpp5d (132885294); phosphatidylinositol-3,4,5-trisphosphate 5-phosphatase 2: inppl1b (132890672); inositol polyphosphate 5-phosphatase INPP5E: inpp5e; synaptojanin: synj1.
- 1-Phosphatidyl-1D-myo-inositol 3,4-bisphosphate => 1-Phosphatidyl-1D-myo-inositol 4-phosphate. 1-Phosphatidyl-1D-myo-inositol 3,4-bisphosphate + H2O <=> 1-Phosphatidyl-1D-myo-inositol 4-phosphate + Orthophosphate (R06875, EC 3.1.3.64). Catalysed by myotubularin: mtm1.
- 1-Phosphatidyl-1D-myo-inositol 4-phosphate => 1,2-Diacyl-sn-glycerol + 1D-myo-Inositol 1,4-bisphosphate. 1-Phosphatidyl-1D-myo-inositol 4-phosphate + H2O <=> 1D-myo-Inositol 1,4-bisphosphate + 1,2-Diacyl-sn-glycerol (R10952, EC 3.1.4.11). Catalysed by phosphatidylinositol phospholipase C, gamma-1: plcg1; phosphatidylinositol phospholipase C, delta: plcd1a, plcd3a, plcd1b, plcd4a, plcd4b, plcd3b; phosphatidylinositol phospholipase C, beta: plcb1l, 132883771, plcb3, 132893946, plcb4a, plcb2; phosphatidylinositol phospholipase C, gamma-2: plcg2; phosphatidylinositol phospholipase C, epsilon: plce1.
- 1-Phosphatidyl-1D-myo-inositol 4-phosphate => 1-Phosphatidyl-D-myo-inositol. 1-Phosphatidyl-1D-myo-inositol 4-phosphate + H2O <=> 1-Phosphatidyl-D-myo-inositol + Orthophosphate (R11680, EC 3.1.3.-). Catalysed by phosphatidylinositol 4-phosphatase: sacm1lb (132867505), sacm1la (132870791); phosphatidylinositol 4-phosphatase: inpp5f (132889508).
- 1-Phosphatidyl-D-myo-inositol => 1-Phosphatidyl-1D-myo-inositol 5-phosphate. ATP + 1-Phosphatidyl-D-myo-inositol <=> ADP + 1-Phosphatidyl-1D-myo-inositol 5-phosphate (R10951, EC 2.7.1.150). Catalysed by 1-phosphatidylinositol-3-phosphate 5-kinase: pikfyve.

Other genes on the map
- calml4a (132874833): calmodulin [K02183]
- calm1b (132883084): calmodulin [K02183]
- 132884585: calmodulin [K02183]
- calm2a (132889277): calmodulin [K02183]
- calm3b (132895582): calmodulin [K02183]
- calm2b (132898529): calmodulin [K02183]
- calm3a (132901654): calmodulin [K02183]
- prkcab (132868466): (RefSeq) protein kinase C alpha type isoform X1 [K02677; EC 2.7.11.13]
- prkcaa (132884889): (RefSeq) protein kinase C, alpha, a isoform X1 [K02677; EC 2.7.11.13]
- itpr1b (132874529): inositol 1,4,5-triphosphate receptor type 1 [K04958]
- itpr1a (132885518): inositol 1,4,5-triphosphate receptor type 1 [K04958]
- itpr2 (132887944): inositol 1,4,5-triphosphate receptor type 2 [K04959]
- itpr3 (132893197): inositol 1,4,5-triphosphate receptor type 3 [K04960]
- bpnt2 (132871886): (RefSeq) inositol monophosphatase 3 [K15759; EC 3.1.3.7]
- prkcba (132866008): (RefSeq) protein kinase C, beta a isoform X1 [K19662; EC 2.7.11.13]
- prkcbb (132868420): (RefSeq) protein kinase C beta type [K19662; EC 2.7.11.13]
- prkcg (132885975): (RefSeq) protein kinase C gamma type [K19663; EC 2.7.11.13]
